Nucleotide Salvage Pathway in Vibrio alginolyticus NBRC 15630 ATCC 17749
Subsystem of EMBL GEMs Vibrio alginolyticus NBRC 15630 ATCC 17749, a genome-scale metabolic model of Vibrio alginolyticus NBRC 15630 ATCC 17749. It holds 124 reactions and 70 genes.
The model file names no subsystems; reactions are grouped by the subsystem or pathway that their identifiers have in BiGG, VMH, KEGG or MetaCyc, so a group may be only a fragment of its pathway.

- 2',3'-Cyclic UMP + H2O -> 3'-UMP + H+ in the periplasm. 2',3'-cyclic-nucleotide phosphodiesterase (UMP) (periplasm) (EC 3.1.4.16), encoded by WP_017820292.1.
- 3'-UMP + H2O -> Phosphate + Uridine in the periplasm. 3'-nucleotidase (UMP) (periplasm) (EC 3.1.3.6), encoded by WP_017820292.1.
- 2',3'-Cyclic CMP + H2O -> 3'-cmp + H+ in the periplasm. 2',3'-cyclic-nucleotide phosphodiesterase (CMP) (periplasm) (EC 3.1.4.16), encoded by WP_017820292.1.
- 3'-cmp + H2O -> Cytidine + Phosphate in the periplasm. 3'-nucleotidase (CMP) (periplasm) (EC 3.1.3.6), encoded by WP_017820292.1.
- 2',3'-Cyclic AMP + H2O -> 3'-AMP + H+ in the periplasm. 2',3'-cyclic-nucleotide phosphodiesterase (AMP) (periplasm) (EC 3.1.4.16), encoded by WP_017820292.1.
- 3'-AMP + H2O -> Adenosine + Phosphate in the periplasm. 3'-nucleotidase (AMP) (periplasm) (EC 3.1.3.6), encoded by WP_017820292.1.
- 2',3'-Cyclic GMP + H2O -> 3'-GMP + H+ in the periplasm. 2',3'-cyclic-nucleotide phosphodiesterase (GMP) (periplasm) (EC 3.1.4.16), encoded by WP_017820292.1.
- 3'-GMP + H2O -> Guanosine + Phosphate in the periplasm. 3'-nucleotidase (GMP) (periplasm) (EC 3.1.3.6), encoded by WP_017820292.1.
- AMP + ATP <-> 2 ADP in the cytosol. Adenylate kinase (EC 2.7.4.3), encoded by adk.
- AMP + GTP <-> ADP + GDP in the cytosol. Adentylate kinase (GTP) (EC 2.7.4.4), encoded by adk.
- ATP -> CAMP + Diphosphate in the cytosol. Adenylate cyclase (EC 4.6.1.1), encoded by NAL94_RS08305.
- CAMP + H2O -> AMP + H+ in the cytosol. 3',5'-cyclic-nucleotide phosphodiesterase (EC 3.1.4.53), encoded by WP_017820246.1 or WP_017820927.1 or WP_020480908.1.
- 2 ATP + H+ -> P1,P4-Bis(5'-adenosyl) tetraphosphate + Diphosphate in the cytosol. Ap4A synthetase (EC 2.7.7), encoded by WP_017821503.1.
- P1,P4-Bis(5'-adenosyl) tetraphosphate + H2O -> 2 ADP + 2 H+ in the cytosol. Ap4A hydrolase (EC 3.6.1.41), encoded by WP_017820271.1.
- ATP + H+ + H2O -> ITP + Ammonium in the cytosol. ATP amine hydrolysis (spontaneous) (EC 3.5.4.18), spontaneous (no gene).
- AMP + ITP <-> ADP + IDP in the cytosol. Adentylate kinase (ITP), encoded by adk.
- H2O + ITP -> H+ + IDP + Phosphate in the cytosol. Nucleoside-triphosphatase (ITP) (EC 3.6.1.5), encoded by WP_005386419.1 or WP_017821490.1.
- H2O + ITP -> H+ + IMP + Diphosphate in the cytosol. Nucleoside triphosphate pyrophosphorylase (itp) (EC 3.6.1.8), encoded by NAL94_RS10265.
- H2O + IMP -> Inosine + Phosphate in the cytosol. 5'-nucleotidase (IMP) (EC 3.1.3.5), encoded by surE or WP_017819985.1.
- ATP + Inosine -> ADP + H+ + IMP in the cytosol. Insosine kinase (EC 2.7.1.73), encoded by NAL94_RS18045.
- Inosine + Phosphate <-> Hypoxanthine + Alpha-D-Ribose 1-phosphate in the cytosol. Purine-nucleoside phosphorylase (Inosine) (EC 2.4.2.15), encoded by deoD or WP_017821125.1.
- Hypoxanthine + 5-Phospho-alpha-D-ribose 1-diphosphate -> IMP + Diphosphate in the cytosol. Hypoxanthine phosphoribosyltransferase (Hypoxanthine) (EC 2.4.2.8), encoded by hpt or gpt.
- Deoxyinosine + Phosphate <-> 2-Deoxy-D-ribose 1-phosphate + Hypoxanthine in the cytosol. Purine-nucleoside phosphorylase (Deoxyinosine) (EC 2.4.2.4), encoded by deoD or WP_017821125.1.
- Deoxyuridine + Phosphate <-> 2-Deoxy-D-ribose 1-phosphate + Uracil in the cytosol. Deoxyuridine phosphorylase (EC 2.4.2.4), encoded by deoD or WP_017820429.1.
- Deoxyadenosine + Phosphate <-> 2-Deoxy-D-ribose 1-phosphate + Adenine in the cytosol. Purine-nucleoside phosphorylase (Deoxyadenosine) (EC 2.4.2.1), encoded by deoD or WP_017821125.1.
- Deoxyguanosine + Phosphate <-> 2-Deoxy-D-ribose 1-phosphate + Guanine in the cytosol. Purine-nucleoside phosphorylase (Deoxyguanosine) (EC 2.4.2.4), encoded by deoD or WP_017821125.1.
- Phosphate + Thymidine <-> 2-Deoxy-D-ribose 1-phosphate + Thymine in the cytosol. Thymidine phosphorylase (EC 2.4.2.4), encoded by WP_017820429.1.
- Guanine + 5-Phospho-alpha-D-ribose 1-diphosphate -> GMP + Diphosphate in the cytosol. Guanine phosphoribosyltransferase (EC 2.4.2.8), encoded by hpt or gpt.
- ATP + GMP <-> ADP + GDP in the cytosol. Guanylate kinase (GMP:ATP) (EC 2.7.4.8), encoded by gmk.
- GMP + H2O -> Guanosine + Phosphate in the cytosol. 5'-nucleotidase (GMP) (EC 3.1.3.5), encoded by surE or WP_017819985.1 or WP_021707540.1.
- ATP + Guanosine -> ADP + GMP + H+ in the cytosol. Guanosine kinase (EC 2.7.1.73), encoded by NAL94_RS18045.
- Guanosine + Phosphate <-> Guanine + Alpha-D-Ribose 1-phosphate in the cytosol. Purine-nucleoside phosphorylase (Guanosine) (EC 2.4.2.15), encoded by deoD or WP_017821125.1.
- Adenosine + Phosphate <-> Adenine + Alpha-D-Ribose 1-phosphate in the cytosol. Purine-nucleoside phosphorylase (Adenosine) (EC 2.4.2.1), encoded by deoD or WP_017821125.1.
- Adenine + 5-Phospho-alpha-D-ribose 1-diphosphate -> AMP + Diphosphate in the cytosol. Adenine phosphoribosyltransferase (EC 2.4.2.8), encoded by apt.
- Phosphate + Xanthosine <-> Alpha-D-Ribose 1-phosphate + Xanthine in the cytosol. Purine-nucleoside phosphorylase (Xanthosine) (EC 2.4.2.1), encoded by deoD or WP_017821125.1.
- Phosphate + Uridine <-> Alpha-D-Ribose 1-phosphate + Uracil in the cytosol. Pyrimidine-nucleoside phosphorylase (uracil) (EC 2.4.2.3), encoded by WP_017820007.1.
- 5,6-dihydrouracil + NAD+ <-> H+ + NADH + Uracil in the cytosol. Dihydrouracil dehydrogenase (NAD) (EC 1.3.1.1), no gene assigned.
- 5-Phospho-alpha-D-ribose 1-diphosphate + Uracil -> Diphosphate + UMP in the cytosol. Uracil phosphoribosyltransferase (EC 2.4.2.9), encoded by upp.
- H2O + UMP -> Phosphate + Uridine in the cytosol. 5'-nucleotidase (UMP) (EC 3.1.3.5), encoded by WP_005374109.1 or surE or WP_017819985.1 or WP_020480916.1 or WP_021707540.1.
- GTP + Uridine -> GDP + H+ + UMP in the cytosol. Uridine kinase (GTP:Uridine) (EC 2.7.1.48), encoded by udk.
- ATP + UMP <-> ADP + UDP in the cytosol. UMP kinase (EC 2.7.4.4), encoded by pyrH or cmk.
- 5-Phospho-alpha-D-ribose 1-diphosphate + Xanthine -> Diphosphate + Xanthosine 5'-phosphate in the cytosol. Xanthine phosphoribosyltransferase (EC 2.4.2.8), encoded by gpt.
- H2O + Xanthosine 5'-phosphate -> Phosphate + Xanthosine in the cytosol. 5'-nucleotidase (XMP) (EC 3.1.3.5), encoded by surE or WP_017819985.1 or WP_021707540.1.
- Cytosine + H+ + H2O -> Ammonium + Uracil in the cytosol. Cytosine deaminase (EC 3.5.4.1), encoded by WP_017819865.1.
- ATP + CMP <-> ADP + CDP in the cytosol. Cytidylate kinase (CMP) (EC 2.7.4.25), encoded by cmk.
- ATP + CDP <-> ADP + CTP in the cytosol. Nucleoside-diphosphate kinase (ATP:CDP) (EC 2.7.4.6), encoded by WP_005381702.1 or adk.
- CTP + H2O -> CDP + H+ + Phosphate in the cytosol. Nucleoside-triphosphatase (CTP) (EC 3.6.1.5), encoded by WP_005386419.1.
- CDP + Reduced thioredoxin -> DCDP + H2O + Oxidized thioredoxin in the cytosol. Ribonucleoside-diphosphate reductase (CDP) (EC 1.17.4.1), encoded by trxA or trxC or (nrdB and WP_017820470.1) or (trxA and nrdB and WP_017820470.1) or (trxC and nrdB and WP_017820470.1).
- ATP + DCMP <-> ADP + DCDP in the cytosol. Cytidylate kinase (dCMP) (EC 2.7.4.25), encoded by cmk.
- ATP + DCDP <-> ADP + DCTP in the cytosol. Nucleoside-diphosphate kinase (ATP:dCDP) (EC 2.7.4.6), encoded by WP_005381702.1 or adk.
- DCTP + H+ + H2O -> DUTP + Ammonium in the cytosol. DCTP deaminase (EC 3.5.4.13), encoded by NAL94_RS07000.
- ATP + DUDP <-> ADP + DUTP in the cytosol. Nucleoside-diphosphate kinase (ATP:dUDP) (EC 2.7.4.6), encoded by WP_005381702.1 or adk.
- DCTP + H2O -> DCMP + H+ + Diphosphate in the cytosol. Nucleoside triphosphate pyrophosphorylase (dctp) (EC 3.6.1.65), encoded by mazG.
- DCMP + H2O -> Deoxycytidine + Phosphate in the cytosol. 5'-nucleotidase (dCMP) (EC 3.1.3.89), encoded by surE or WP_017819985.1 or WP_021707540.1 or WP_021707675.1.
- Deoxycytidine + H+ + H2O -> Deoxyuridine + Ammonium in the cytosol. Deoxycytidine deaminase (EC 3.5.4.5), encoded by cdd.
- ATP + Deoxyuridine -> ADP + DUMP + H+ in the cytosol. Deoxyuridine kinase (ATP:Deoxyuridine) (EC 2.7.1.21), encoded by NAL94_RS17965.
- DUMP + H2O -> Deoxyuridine + Phosphate in the cytosol. 5'-nucleotidase (dUMP) (EC 3.1.3.89), encoded by WP_005374109.1 or surE or WP_017819985.1 or WP_020480916.1 or WP_021707540.1 or WP_021707675.1.
- DUMP + 5,10-Methylenetetrahydrofolate -> 7,8-Dihydrofolate + DTMP in the cytosol. Thymidylate synthase (EC 2.1.1.45), encoded by WP_017636170.1 or WP_017820984.1.
- ATP + DTMP <-> ADP + DTDP in the cytosol. DTMP kinase (EC 2.7.4.9), encoded by WP_021707721.1.
- ATP + DTDP <-> ADP + DTTP in the cytosol. Nucleoside-diphosphate kinase (ATP:dTDP) (EC 2.7.4.6), encoded by WP_005381702.1 or adk.
- DTTP + H2O -> DTMP + H+ + Diphosphate in the cytosol. Nucleoside triphosphate pyrophosphorylase (dttp) (EC 3.6.1.19), encoded by mazG.
- DTMP + H2O -> Phosphate + Thymidine in the cytosol. 5'-nucleotidase (dTMP) (EC 3.1.3.89), encoded by WP_005374109.1 or surE or WP_017819985.1 or WP_020480916.1 or WP_021707540.1 or WP_021707675.1.
- ATP + Thymidine -> ADP + DTMP + H+ in the cytosol. Thymidine kinase (ATP:thymidine) (EC 2.7.1.21), encoded by NAL94_RS17965.
- ATP + DUMP <-> ADP + DUDP in the cytosol. Uridylate kinase (dUMP) (EC 2.7.4.9), encoded by pyrH.
- CTP + H2O -> CMP + H+ + Diphosphate in the cytosol. Nucleoside triphosphate pyrophosphorylase (ctp) (EC 3.6.1.8), encoded by mazG.
- CTP + Reduced thioredoxin -> DCTP + H2O + Oxidized thioredoxin in the cytosol. Ribonucleoside triphosphate reductase  CTP (EC 1.17.4.2), encoded by WP_017820169.1.
- CTP + Flavodoxin (reduced) - obsolete -> DCTP + H2O + Flavodoxin (oxidized) - obsolete in the cytosol. Ribonucleoside-triphosphate reductase (CTP) (flavodoxin), encoded by (WP_005381790.1 and WP_017820169.1) or (fldA and WP_017820169.1) or (nrdG and WP_005381790.1 and WP_017820169.1 and WP_017820554.1) or (nrdG and fldA and WP_017820169.1 and WP_017820554.1).
- CTP + 2 Flavodoxin reduced + 2 H+ -> DCTP + 2 Flavodoxin semi oxidized + H2O in the cytosol. Ribonucleoside-triphosphate reductase (CTP) (flavodoxin), encoded by (WP_005381790.1 and WP_017820169.1) or (fldA and WP_017820169.1) or (nrdG and WP_005381790.1 and WP_017820169.1 and WP_017820554.1) or (nrdG and fldA and WP_017820169.1 and WP_017820554.1).
- 2 GTP -> 2 Diphosphate + Cyclic diguanosine monophosphate in the cytosol. Diguanylate cyclase, encoded by WP_005372945.1 or NAL94_RS05500 or WP_005375094.1 or NAL94_RS16325 or NAL94_RS16505 or NAL94_RS16690 or NAL94_RS00930 or WP_017820191.1 or WP_017820777.1 or WP_017820958.1 or WP_017821103.1 or WP_017821471.1 or WP_017821593.1 or WP_031777149.1 or WP_031777241.1.
- GTP + H+ + H2O -> Ammonium + XTP in the cytosol. GTP amine hydrolysis (spontaneous), spontaneous (no gene).
- H2O + XTP -> H+ + Diphosphate + Xanthosine 5'-phosphate in the cytosol. Nucleoside triphosphate pyrophosphorylase (xtp) (EC 3.6.1.66), encoded by NAL94_RS10265.
- H2O + 5-Phosphoguanylyl(3->5)guanosine -> 2 GMP + H+ in the cytosol. Linear diguanylate phosphodiesterase, no gene assigned.
- ATP + GDP <-> ADP + GTP in the cytosol. Nucleoside-diphosphate kinase (ATP:GDP) (EC 2.7.4.6), encoded by WP_005381702.1 or adk.
- ATP + UDP <-> ADP + UTP in the cytosol. Nucleoside-diphosphate kinase (ATP:UDP) (EC 2.7.4.6), encoded by WP_005381702.1 or adk.
- H2O + UTP -> H+ + Diphosphate + UMP in the cytosol. Nucleoside triphosphate pyrophosphorylase (utp) (EC 3.6.1.8), encoded by mazG.
- Reduced thioredoxin + UTP -> DUTP + H2O + Oxidized thioredoxin in the cytosol. Ribonucleoside triphosphate reductase  UTP (EC 1.17.4.2), encoded by WP_017820169.1.
- UTP + Flavodoxin (reduced) - obsolete -> DUTP + H2O + Flavodoxin (oxidized) - obsolete in the cytosol. Ribonucleoside-triphosphate reductase (UTP) (flavodoxin), encoded by (WP_005381790.1 and WP_017820169.1) or (fldA and WP_017820169.1) or (nrdG and WP_005381790.1 and WP_017820169.1 and WP_017820554.1) or (nrdG and fldA and WP_017820169.1 and WP_017820554.1).
- 2 Flavodoxin reduced + 2 H+ + UTP -> DUTP + 2 Flavodoxin semi oxidized + H2O in the cytosol. Ribonucleoside-triphosphate reductase (UTP) (flavodoxin), encoded by (WP_005381790.1 and WP_017820169.1) or (fldA and WP_017820169.1) or (nrdG and WP_005381790.1 and WP_017820169.1 and WP_017820554.1) or (nrdG and fldA and WP_017820169.1 and WP_017820554.1).
- ATP + H+ + Nicotinate D-ribonucleotide <-> Deamino-NAD+ + Diphosphate in the cytosol. Nicotinate-nucleotide adenylyltransferase (EC 2.7.7.18), encoded by WP_005375300.1.
- H2O + Xanthosine 5'-phosphate -> Phosphate + Xanthosine in the periplasm. 5'-nucleotidase (XMP) (EC 3.1.3.5), encoded by WP_017819985.1.
- H2O + IMP -> Inosine + Phosphate in the periplasm. 5'-nucleotidase (IMP) (EC 3.1.3.5), encoded by WP_017819985.1.
- DIMP + H2O -> Deoxyinosine + Phosphate in the periplasm. 5'-nucleotidase (dIMP) (periplasm), encoded by WP_017819985.1.
- DUMP + H2O -> Deoxyuridine + Phosphate in the periplasm. 5'-nucleotidase (dUMP) (EC 3.1.3.89), encoded by WP_017819985.1.
- H2O + UMP -> Phosphate + Uridine in the periplasm. 5'-nucleotidase (UMP) (EC 3.1.3.5), encoded by WP_017819985.1.
- DCMP + H2O -> Deoxycytidine + Phosphate in the periplasm. 5'-nucleotidase (dCMP) (EC 3.1.3.89), encoded by WP_017819985.1.
- CMP + H2O -> Cytidine + Phosphate in the cytosol. 5'-nucleotidase (CMP) (EC 3.1.3.91), encoded by surE or WP_017819985.1 or WP_021707540.1.
- Cytidine + H+ + H2O -> Ammonium + Uridine in the cytosol. Cytidine deaminase (EC 3.5.4.5), encoded by cdd.
- Cytidine + GTP -> CMP + GDP + H+ in the cytosol. Cytidine kinase (GTP) (EC 2.7.1.48), encoded by udk.
- CMP + H2O -> Cytidine + Phosphate in the periplasm. 5'-nucleotidase (CMP) (EC 3.1.3.91), encoded by WP_017819985.1.
- DTMP + H2O -> Phosphate + Thymidine in the periplasm. 5'-nucleotidase (dTMP) (EC 3.1.3.89), encoded by WP_017819985.1.
- DAMP + H2O -> Deoxyadenosine + Phosphate in the periplasm. 5'-nucleotidase (dAMP) (EC 3.1.3.89), encoded by WP_017819985.1.
- AMP + H2O -> Adenosine + Phosphate in the cytosol. 5'-nucleotidase (AMP) (EC 3.1.3.5), encoded by surE or WP_017819985.1 or WP_021707540.1.
- Adenosine + H+ + H2O -> Inosine + Ammonium in the cytosol. Adenosine deaminase (EC 3.5.4.4), encoded by WP_017819853.1 or WP_017821942.1.
- Adenosine + ATP -> ADP + AMP + H+ in the cytosol. Adenosine kinase (EC 2.7.1.74), encoded by adk.
- AMP + H2O -> Adenosine + Phosphate in the periplasm. 5'-nucleotidase (AMP) (EC 3.1.3.5), encoded by WP_017819985.1.
- DGMP + H2O -> Deoxyguanosine + Phosphate in the periplasm. 5'-nucleotidase (dGMP) (EC 3.1.3.89), encoded by WP_017819985.1.
- GMP + H2O -> Guanosine + Phosphate in the periplasm. 5'-nucleotidase (GMP) (EC 3.1.3.5), encoded by WP_017819985.1.
- GTP + H2O -> GDP + H+ + Phosphate in the cytosol. Nucleoside-triphosphatase (GTP) (EC 3.6.5.6), encoded by WP_005386419.1.
- GTP + H2O -> GDP + H+ + Phosphate in the periplasm. Nucleoside-triphosphatase (GTP) (periplasm) (EC 3.6.5.6), no gene assigned.
- GTP + H2O -> GMP + H+ + Diphosphate in the cytosol. Nucleoside triphosphate pyrophosphorylase (gtp) (EC 3.6.1.8), encoded by mazG or WP_005387387.1.
- ATP + H2O -> AMP + H+ + Diphosphate in the cytosol. Nucleoside triphosphate pyrophosphorylase (atp) (EC 3.6.1.8), encoded by mazG.
- GTP + H2O -> Guanosine + Inorganic triphosphate in the cytosol. Nucleoside triphosphate tripolyhydrolase, encoded by WP_017819918.1.
- ADP + Reduced thioredoxin -> DADP + H2O + Oxidized thioredoxin in the cytosol. Ribonucleoside-diphosphate reductase (ADP) (EC 1.17.4.1), encoded by trxA or trxC or (nrdB and WP_017820470.1) or (trxA and nrdB and WP_017820470.1) or (trxC and nrdB and WP_017820470.1).
- ATP + DAMP <-> ADP + DADP in the cytosol. Deoxyadenylate kinase (EC 2.7.4.3), encoded by WP_005379907.1 or adk.
- ATP + DADP <-> ADP + DATP in the cytosol. Nucleoside-diphosphate kinase (ATP:dADP) (EC 2.7.4.6), encoded by WP_005381702.1 or adk.
- DATP + H+ + H2O -> DITP + Ammonium in the cytosol. DATP amine hydrolysis (spontaneous), spontaneous (no gene).
- DITP + H2O -> DIMP + H+ + Diphosphate in the cytosol. Nucleoside triphosphate pyrophosphorylase (ditp) (EC 3.6.1.66), encoded by NAL94_RS10265.
- DIMP + H2O -> Deoxyinosine + Phosphate in the cytosol. 5'-nucleotidase (dIMP), encoded by surE or WP_021707675.1.
- DATP + H2O -> DAMP + H+ + Diphosphate in the cytosol. Nucleoside triphosphate pyrophosphorylase (datp) (EC 3.6.1.19), encoded by WP_005376504.1 or mazG.
- DAMP + H2O -> Deoxyadenosine + Phosphate in the cytosol. 5'-nucleotidase (dAMP) (EC 3.1.3.89), encoded by surE or WP_017819985.1 or WP_021707540.1 or WP_021707675.1.
- Deoxyadenosine + H+ + H2O -> Deoxyinosine + Ammonium in the cytosol. Deoxyadenosine deaminase (EC 3.5.4.4), encoded by WP_017819853.1 or WP_017821942.1.
- GDP + Reduced thioredoxin -> DGDP + H2O + Oxidized thioredoxin in the cytosol. Ribonucleoside-diphosphate reductase (GDP) (EC 1.17.4.1), encoded by trxA or trxC or (nrdB and WP_017820470.1) or (trxA and nrdB and WP_017820470.1) or (trxC and nrdB and WP_017820470.1).
- ATP + DGMP <-> ADP + DGDP in the cytosol. Deoxyguanylate kinase (dGMP:ATP) (EC 2.7.4.8), encoded by gmk.
- ATP + DGDP <-> ADP + DGTP in the cytosol. Nucleoside-diphosphate kinase (ATP:dGDP) (EC 2.7.4.6), encoded by WP_005381702.1 or adk.
- DGTP + H2O -> DGMP + H+ + Diphosphate in the cytosol. Nucleoside triphosphate pyrophosphorylase (dgtp) (EC 3.6.1.19), encoded by mazG or WP_005387387.1.
- DGMP + H2O -> Deoxyguanosine + Phosphate in the cytosol. 5'-nucleotidase (dGMP) (EC 3.1.3.89), encoded by surE or WP_017819985.1 or WP_021707540.1 or WP_021707675.1.
- DGTP + H2O -> Deoxyguanosine + Inorganic triphosphate in the cytosol. Nucleoside triphosphate tripolyhydrolase (EC 3.1.5.1), encoded by WP_017819918.1.
- Reduced thioredoxin + UDP -> DUDP + H2O + Oxidized thioredoxin in the cytosol. Ribonucleoside-diphosphate reductase (UDP) (EC 1.17.4.1), encoded by trxA or trxC or (nrdB and WP_017820470.1) or (trxA and nrdB and WP_017820470.1) or (trxC and nrdB and WP_017820470.1).
- ATP + Reduced thioredoxin -> DATP + H2O + Oxidized thioredoxin in the cytosol. Ribonucleoside triphosphate reductase  ATP (EC 1.17.4.2), encoded by WP_017820169.1.
- ATP + Flavodoxin (reduced) - obsolete -> DATP + H2O + Flavodoxin (oxidized) - obsolete in the cytosol. Ribonucleoside-triphosphate reductase (ATP) (flavodoxin), encoded by (WP_005381790.1 and WP_017820169.1) or (fldA and WP_017820169.1) or (nrdG and WP_005381790.1 and WP_017820169.1 and WP_017820554.1) or (nrdG and fldA and WP_017820169.1 and WP_017820554.1).
- ATP + 2 Flavodoxin reduced + 2 H+ -> DATP + 2 Flavodoxin semi oxidized + H2O in the cytosol. Ribonucleoside-triphosphate reductase (ATP) (flavodoxin), encoded by (WP_005381790.1 and WP_017820169.1) or (fldA and WP_017820169.1) or (nrdG and WP_005381790.1 and WP_017820169.1 and WP_017820554.1) or (nrdG and fldA and WP_017820169.1 and WP_017820554.1).
- GTP + Reduced thioredoxin -> DGTP + H2O + Oxidized thioredoxin in the cytosol. Ribonucleoside triphosphate reductase  GTP (EC 1.17.4.2), encoded by WP_017820169.1.
- GTP + Flavodoxin (reduced) - obsolete -> DGTP + H2O + Flavodoxin (oxidized) - obsolete in the cytosol. Ribonucleoside-triphosphate reductase (GTP) (flavodoxin), encoded by (WP_005381790.1 and WP_017820169.1) or (fldA and WP_017820169.1) or (nrdG and WP_005381790.1 and WP_017820169.1 and WP_017820554.1) or (nrdG and fldA and WP_017820169.1 and WP_017820554.1).
- 2 Flavodoxin reduced + GTP + 2 H+ -> DGTP + 2 Flavodoxin semi oxidized + H2O in the cytosol. Ribonucleoside-triphosphate reductase (GTP) (flavodoxin), encoded by (WP_005381790.1 and WP_017820169.1) or (fldA and WP_017820169.1) or (nrdG and WP_005381790.1 and WP_017820169.1 and WP_017820554.1) or (nrdG and fldA and WP_017820169.1 and WP_017820554.1).